DUMP biosynthesis in Fusarium acutatum

Class: Pyrimidine metabolism. Proteins placed by automatic annotation (unreviewed entries).

Sub-pathway: dUMP from dCTP (dUTP route)
Step 2 of 2: dUTP diphosphatase (EC 3.6.1.23). Genes: FACUT_5750 (A0A8H4JUP1)
  dUTP + H2O = dUMP + diphosphate + H(+) [RHEA:10248]
